Benzoate degradation - Saccharolobus shibatae
KEGG pathway sshi00362
Organism: Saccharolobus shibatae (Prokaryotes > Archaea > Thermoproteota > Saccharolobus)
Derived from the reference map by orthology, which does not show that the pathway is active here.
Class: Metabolism > Xenobiotics biodegradation and metabolism

Reactions
  2-Oxo-2,3-dihydrofuran-5-acetate => 3-Oxoadipate. 2-Oxo-2,3-dihydrofuran-5-acetate + H2O <=> 3-Oxoadipate (R02991, EC 3.1.1.24). Catalysed by 3-oxoadipate enol-lactonase: J5U23_00148.
  Cyclohexane-1-carboxylate => trans-4-Hydroxycyclohexanecarboxylate. Cyclohexane-1-carboxylate + 2 Reduced ferredoxin + Oxygen + 2 H+ <=> trans-4-Hydroxycyclohexanecarboxylate + 2 Oxidized ferredoxin + H2O (R13327, EC 1.14.15.40). Catalysed by 3-phenylpropionate/trans-cinnamate dioxygenase ferredoxin reductase component: J5U23_02012, J5U23_02035.
  2-Maleylacetate => 3-Oxoadipate. 3-Oxoadipate + NAD+ <=> 2-Maleylacetate + NADH + H+ (R02988, EC 1.3.1.32). Catalysed by maleylacetate reductase: J5U23_01277, J5U23_01797.
  3-Oxoadipyl-CoA => Succinyl-CoA + Acetyl-CoA. Succinyl-CoA + Acetyl-CoA <=> CoA + 3-Oxoadipyl-CoA (R00829, EC 2.3.1.16). Catalysed by acetyl-CoA acyltransferase: J5U23_01282.
  2-Maleylacetate => 3-Oxoadipate. 3-Oxoadipate + NADP+ <=> 2-Maleylacetate + NADPH + H+ (R02989, EC 1.3.1.32). Catalysed by maleylacetate reductase: J5U23_01277, J5U23_01797.
  2-Carboxy-2,5-dihydro-5-oxofuran-2-acetate <=> 2-Oxo-2,3-dihydrofuran-5-acetate. 2-Carboxy-2,5-dihydro-5-oxofuran-2-acetate <=> 2-Oxo-2,3-dihydrofuran-5-acetate + CO2 (R03470, EC 4.1.1.44). Catalysed by 4-carboxymuconolactone decarboxylase: J5U23_00594.
  3-Oxopimeloyl-CoA => Glutaryl-CoA. 3-Oxopimeloyl-CoA + CoA <=> Glutaryl-CoA + Acetyl-CoA (R05586, EC 2.3.1.16). Catalysed by acetyl-CoA acyltransferase: J5U23_01282.
  Crotonoyl-CoA => (S)-3-Hydroxybutanoyl-CoA. (S)-3-Hydroxybutanoyl-CoA <=> Crotonoyl-CoA + H2O (R03026, EC 4.2.1.17). Catalysed by enoyl-CoA hydratase: J5U23_00870.
  Acetoacetyl-CoA => Acetyl-CoA. 2 Acetyl-CoA <=> CoA + Acetoacetyl-CoA (R00238, EC 2.3.1.16, 2.3.1.9). Catalysed by acetyl-CoA C-acetyltransferase: J5U23_00602, J5U23_00802, J5U23_00869, J5U23_01218, J5U23_02218, J5U23_02219, J5U23_02268, J5U23_02857; acetyl-CoA acyltransferase: J5U23_01282.
  Benzoate => (1R,6S)-1,6-Dihydroxycyclohexa-2,4-diene-1-carboxylate. Benzoate + NADH + H+ + Oxygen <=> (1R,6S)-1,6-Dihydroxycyclohexa-2,4-diene-1-carboxylate + NAD+ (R05621, EC 1.14.12.10). Catalysed by benzoate/toluate 1,2-dioxygenase subunit alpha: J5U23_01786, J5U23_01796; benzoate/toluate 1,2-dioxygenase subunit beta: J5U23_01789.
  Benzoate => (1R,6S)-1,6-Dihydroxycyclohexa-2,4-diene-1-carboxylate. Benzoate + NADPH + H+ + Oxygen <=> (1R,6S)-1,6-Dihydroxycyclohexa-2,4-diene-1-carboxylate + NADP+ (R05622, EC 1.14.12.10). Catalysed by benzoate/toluate 1,2-dioxygenase subunit alpha: J5U23_01786, J5U23_01796; benzoate/toluate 1,2-dioxygenase subunit beta: J5U23_01789.
